Arginine biosynthesis in Methanimicrococcus sp. Es2

Genome GCF_032594435.1 (Euryarchaeota); 9 of 12 orthologous groups present.

- ArgA, N-acetylglutamate synthase (COG1246; EC 2.3.1.1): MmiEs2_RS06195 (WP_316559005.1, 149 aa), MmiEs2_RS07845 (WP_316559311.1, 163 aa)
- ArgJ, Glutamate N-acetyltransferase (ornithine transacetylase) (COG1364; EC 2.3.1.1;EC 2.3.1.35): MmiEs2_RS02180 (WP_316559799.1, 406 aa)
- ArgB, N-acetylglutamate kinase (COG0548; EC 2.7.2.8): MmiEs2_RS07875 (WP_316559317.1, 311 aa)
- ArgC, N-acetyl-gamma-glutamylphosphate reductase (COG0002; EC 1.2.1.38): MmiEs2_RS02185 (WP_316559800.1, 340 aa)
- ArgD, Acetylornithine aminotransferase (COG4992; EC 2.6.1.11;EC 2.6.1.17): MmiEs2_RS00215 (WP_316559440.1, 391 aa)
- CarB, Carbamoylphosphate synthase large subunit (COG0458; EC 6.3.5.5): MmiEs2_RS01770 (WP_316559722.1, 1071 aa), MmiEs2_RS07290 (WP_316559207.1, 406 aa)
- ArgF, Ornithine carbamoyltransferase (COG0078; EC 2.1.3.3): MmiEs2_RS04055 (WP_316560230.1, 306 aa)
- ArgG, Argininosuccinate synthase (COG0137; EC 6.3.4.5): MmiEs2_RS01355 (WP_316559645.1, 393 aa)
- ArgH, Argininosuccinate lyase (COG0165; EC 4.3.2.1): MmiEs2_RS02085 (WP_316559780.1, 489 aa)
Not found in this genome: ArgD (COG0160), ArgE (COG0624), CarA (COG0505)
